Organism: Dioscorea dumetorum
Source: MapMan bin assignment (PLAZA 5.0)

Genes assigned to this bin (5):
DDU059G0186, DDU137G0025, DDU256G0194, DDU550G0492, DDU610G0027

MapMan bin: Protein biosynthesis > ribosome biogenesis > large ribosomal subunit (LSU) > LSU proteome > component RPL35
Identifier: 17.1.2.1.35
Parent bin: Protein biosynthesis > ribosome biogenesis > large ribosomal subunit (LSU) > LSU proteome
